7-cyano-7-deazaguanine biosynthesis in Hymenobacter gelipurpurascens

Class: Purine metabolism. Proteins placed by automatic annotation (unreviewed entries).

Member: 6-carboxytetrahydropterin synthase (EC 4.1.2.50). Genes: SAMN06265337_2419 (A0A212U8I8), SAMN06265337_2690 (A0A212U9U7)
  7,8-dihydroneopterin 3'-triphosphate + H2O = 6-carboxy-5,6,7,8-tetrahydropterin + triphosphate + acetaldehyde + 2 H(+) [RHEA:27966]
Member: 7-carboxy-7-deazaguanine synthase (EC 4.3.99.3). Genes: queE (SAMN06265337_0906, A0A212TCM2)
  6-carboxy-5,6,7,8-tetrahydropterin + H(+) = 7-carboxy-7-carbaguanine + NH4(+) [RHEA:27974]
